# Protein homeostasis > ubiquitin-proteasome system > ubiquitin-fold protein conjugation > RUB/NEDD8 conjugation (neddylation) > RUB ligase E3 activities

Organism: Dioscorea dumetorum
Source: MapMan bin assignment (PLAZA 5.0)

Protein homeostasis > ubiquitin-proteasome system > ubiquitin-fold protein conjugation > RUB/NEDD8 conjugation (neddylation) > RUB ligase E3 activities > RUB ligase E3 protein (RBX1) (3):
DDU512G0077 DDU556G1183 DDU728G0014

Protein homeostasis > ubiquitin-proteasome system > ubiquitin-fold protein conjugation > RUB/NEDD8 conjugation (neddylation) > RUB ligase E3 activities > RUB ligase E3 protein (DCN1) (2):
DDU801G0063 DDU403G0018

Identifier: 19.2.2.3.4
Parent bin: Protein homeostasis > ubiquitin-proteasome system > ubiquitin-fold protein conjugation > RUB/NEDD8 conjugation (neddylation)
Child terms with annotated genes: Protein homeostasis > ubiquitin-proteasome system > ubiquitin-fold protein conjugation > RUB/NEDD8 conjugation (neddylation) > RUB ligase E3 activities > RUB ligase E3 protein (RBX1) (3); Protein homeostasis > ubiquitin-proteasome system > ubiquitin-fold protein conjugation > RUB/NEDD8 conjugation (neddylation) > RUB ligase E3 activities > RUB ligase E3 protein (DCN1) (2)
